One subsystem of EMBL GEMs Paenibacillus ginsengihumi DSM 21568, a genome-scale metabolic model of Paenibacillus ginsengihumi DSM 21568: 13 reactions and 2 genes.
The model file names no subsystems; reactions are grouped by the subsystem or pathway that their identifiers have in BiGG, VMH, KEGG or MetaCyc, so a group may be only a fragment of its pathway.

1. Ketogluconate transport via diffusion  extracellular to periplasm
   2-Dehydro-D-gluconate [extracellular space] <-> 2-Dehydro-D-gluconate [periplasm]

2. 3-methylbutanoic acid transport via diffusion (extracellular to periplasm)
   3-Methylbutanoic acid [extracellular space] <-> 3-Methylbutanoic acid [periplasm]
   Genes: WP_083935512.1

3. 4-hydroxybenzaldehyde transport via diffusion (extracellular to periplasm)
   4-Hydroxybenzaldehyde [extracellular space] <-> 4-Hydroxybenzaldehyde [periplasm]
   Genes: WP_083935512.1

4. Arsenate transporter (extracellular to periplasm)
   Arsenate [extracellular space] <-> Arsenate [periplasm]
   Genes: WP_083935512.1

5. Butanol transport via diffusion (extracellular to periplasm)
   Butanol [extracellular space] <-> Butanol [periplasm]
   Genes: WP_083935512.1

6. Benzyl alcohol transport via diffusion (extraorganism to periplasm)
   Benzyl alcohol [periplasm] <-> Benzyl alcohol [extracellular space]
   Genes: WP_083935512.1

7. Benzoate transport via diffusion (extracellular to periplasm)
   Benzoate [extracellular space] <-> Benzoate [periplasm]
   Genes: WP_083935512.1

8. Cromate transport via diffusion (extracellular to periplasm)
   Chromate [extracellular space] <-> Chromate [periplasm]
   Genes: WP_083935512.1

9. Guanine transport via diffusion (extracellular to periplasm)
   Guanine [extracellular space] <-> Guanine [periplasm]
   Genes: WP_083935512.1

10. 4-hydroxyphenylacetate transport via diffusion (extracellular to periplasm)
   4-Hydroxyphenylacetate [extracellular space] <-> 4-Hydroxyphenylacetate [periplasm]
   Genes: WP_026326519.1

11. L-cysteate transport via ABC system  (extracellular to periplasm)
   L-Cysteate [extracellular space] <-> L-Cysteate [periplasm]
   Genes: WP_083935512.1

12. Nitrogen exchange, diffusion (extra-organism to periplasm)
   Nitrogen [extracellular space] <-> Nitrogen [periplasm]
   Genes: WP_083935512.1

13. Toluene  outer membrane porin transport
   Toluene [extracellular space] <-> Toluene [periplasm]
   Genes: WP_083935512.1

Subsystem: Transport, Outer Membrane